Organism: Mus musculus
Source: Rat Genome Database disease ontology annotations
Evidence codes: ISO sequence orthology

Genes annotated directly (1):
- Sqstm1 (sequestosome 1): ISO from OMIM; ISO from ClinVar PMID:11473345

Disease: frontotemporal dementia and/or amyotrophic lateral sclerosis 3
An amyotrophic lateral sclerosis that has material basis in mutation in the SQSTM1 gene on chromosome 5q35.
Identifier: DOID:0110068
Synonyms: FTDALS3
Parent terms: is a genetic disease; is a Frontotemporal Dementia and/or Amyotrophic Lateral Sclerosis
